Pathway: Butanoate metabolism - Proteiniphilum propionicum
KEGG pathway proj00650
Organism: Proteiniphilum propionicum (Prokaryotes > Bacteria > Bacteroidota > Proteiniphilum)
Genes are placed on KEGG's reference pathway by orthology. The organism may not use every step.
Only part of this genome's gene assignments is listed here.
Class: Metabolism > Carbohydrate metabolism

Reactions
* Succinate <=> Fumarate. Quinone + Succinate <=> Hydroquinone + Fumarate (R02164, EC 1.3.5.1). Catalysed by succinate dehydrogenase iron-sulfur subunit: KDN43_04745; succinate dehydrogenase cytochrome b subunit: KDN43_04755.
* Pyruvate => (S)-2-Acetolactate. (S)-2-Acetolactate + CO2 <=> 2 Pyruvate (R00226, EC 2.2.1.6). Catalysed by acetolactate synthase I/II/III large subunit: ilvB (KDN43_14690); acetolactate synthase I/III small subunit: ilvN (KDN43_14685).
* Pyruvate => Acetyl-CoA. 2 Reduced ferredoxin + Acetyl-CoA + CO2 + 2 H+ <=> 2 Oxidized ferredoxin + Pyruvate + CoA (R01196, EC 1.2.7.1, 1.2.7.11). Catalysed by 2-oxoglutarate/2-oxoacid ferredoxin oxidoreductase subunit alpha: KDN43_08780; 2-oxoglutarate/2-oxoacid ferredoxin oxidoreductase subunit beta: KDN43_08775, KDN43_15750; pyruvate-ferredoxin/flavodoxin oxidoreductase: nifJ (KDN43_00350).
* Butanoic acid <=> Butanoylphosphate. ATP + Butanoic acid <=> ADP + Butanoylphosphate (R01688, EC 2.7.2.7). Catalysed by butyrate kinase: buk (KDN43_05045).
